MapMan bin: Protein translocation > endoplasmic reticulum
Species: Zea mays
Database: MapMan bin assignment (PLAZA 5.0)
Identifier: 23.3
Parent bin: Protein translocation
Child terms with annotated genes: Protein translocation > endoplasmic reticulum > co-translational insertion system (32); Protein translocation > endoplasmic reticulum > GET post-translational insertion system (7)

Protein translocation > endoplasmic reticulum > co-translational insertion system (32):
LOC100192024, Zm00001eb089870, LOC100283769, LOC100276798, Zm00001eb010350, Zm00001eb022020, LOC100286182, LOC100191673, LOC103630576, LOC542750, LOC103651507, LOC100217058, LOC103625723, LOC100384319, LOC100502496, LOC100280289, LOC100274376, Zm00001eb146090, LOC100286118, LOC100280873, LOC100192526, LOC100382925, LOC100280752, LOC100280916, LOC100216656,
LOC103641549, LOC100193087, LOC100282410, LOC103631960, Zm00001eb397120, LOC103645776, LOC100193246

Protein translocation > endoplasmic reticulum > GET post-translational insertion system (7):
- LOC100191268 (P-loop containing nucleoside triphosphate hydrolase superfamily protein)
- LOC100191361 (uncharacterized LOC100191361)
- LOC100193266 (uncharacterized LOC100193266)
- LOC100276450 (uncharacterized LOC100276450)
- LOC100276891 (uncharacterized LOC100276891)
- LOC100281442 (uncharacterized LOC100281442)
- Zm00001eb373950
